Organism: Niallia alba. Proteins placed by automatic annotation (unreviewed entries).

Sub-pathway: protein N(6)-(lipoyl)lysine from lipoate
Step 1 of 2: lipoate--protein ligase (EC 6.3.1.20). Genes: HHU08_06770 (A0A7Y0K6N5)
  L-lysyl-[lipoyl-carrier protein] + (R)-lipoate + ATP = N(6)-[(R)-lipoyl]-L-lysyl-[lipoyl-carrier protein] + AMP + diphosphate + H(+) [RHEA:49288]

Pathway: protein lipoylation via exogenous pathway (protein modification) in Niallia alba.
